Organism: Triticum turgidum
Source: MapMan bin assignment (PLAZA 5.0)

Genes assigned to this bin (4):
TRITD5Av1G146240 TRITD5Bv1G136140 TRITD6Av1G034350 TRITD6Bv1G047000

MapMan bin: Cytoskeleton organisation > microtubular network > microtubule Tubulin heterodimer formation > gamma-Tubulin Ring Complex (gamma-TuRC) > component GCP3
Identifier: 20.1.2.1.3
Parent bin: Cytoskeleton organisation > microtubular network > microtubule Tubulin heterodimer formation > gamma-Tubulin Ring Complex (gamma-TuRC)
